One subsystem of KBase model GCF_001078055.1, a genome-scale metabolic model of Rufibacter radiotolerans: 9 reactions and 7 genes.
The model file names no subsystems; reactions are grouped by the subsystem or pathway that their identifiers have in BiGG, VMH, KEGG or MetaCyc, so a group may be only a fragment of its pathway.

reaction | equation | compartment | EC | gene rule | PMID
acetyl-CoA:3-methyl-2-oxobutanoate C-acetyltransferase (thioester-hydrolysing, carboxymethyl-forming) | H2O + Acetyl-CoA + 3-Methyl-2-oxobutanoate → CoA + H+ + 2-Isopropylmalate | cytosol | 2.3.3.13, 4.1.3.12 | TH63_RS04385 | -
2-Isopropylmalate hydro-lyase | 2-Isopropylmalate ⇌ H2O + 2-Isopropylmaleate | cytosol | 4.2.1.33 | TH63_RS04395 or TH63_RS04390 or (TH63_RS04390 and TH63_RS04395) | -
3-Isopropylmalate hydro-lyase | 3-Isopropylmalate ⇌ H2O + 2-Isopropylmaleate | cytosol | 4.2.1.33 | TH63_RS04395 or TH63_RS04390 or (TH63_RS04390 and TH63_RS04395) | -
(S)-2-Aceto-2-hydroxybutanoate:NADP+ oxidoreductase (isomerizing) | 2-Aceto-2-hydroxybutanoate ⇌ (R)-3-Hydroxy-3-methyl-2-oxopentanoate | cytosol | 1.1.1.86, 5.4.99.3 | TH63_RS04420 | -
(R)-2,3-Dihydroxy-3-methylpentanoate:NADP+ oxidoreductase (isomerizing) | NADP + 2,3-Dihydroxy-3-methylvalerate ⇌ NADPH + H+ + (R)-3-Hydroxy-3-methyl-2-oxopentanoate | cytosol | 1.1.1.86 | TH63_RS04420 | -
3-Isopropylmalate:NAD+ oxidoreductase | NAD + 3-Isopropylmalate ⇌ NADH + H+ + 2-isopropyl-3-oxosuccinate | cytosol | 1.1.1.85 | TH63_RS04400 | -
L-Isoleucine:NAD+ oxidoreductase(deaminating) | H2O + NAD + L-Isoleucine ⇌ NADH + NH3 + H+ + 3MOP | cytosol | 1.4.1.9 | TH63_RS17085 | -
(R)-2,3-Dihydroxy-3-methylpentanoate hydro-lyase | 2,3-Dihydroxy-3-methylvalerate → H2O + 3MOP | cytosol | 4.2.1.9 | TH63_RS04405 | -
(R)-2,3-Dihydroxy-3-methylbutanoate:NADP+ oxidoreductase (isomerizing) | NADP + 2,3-Dihydroxy-isovalerate ⇌ NADPH + H+ + 2-Oxo-3-hydroxyisovalerate | cytosol | 1.1.1.86 | TH63_RS04420 | -

Subsystem: Valine, leucine and isoleucine biosynthesis